Pathway: Protein processing in endoplasmic reticulum - Aquarana catesbeiana (American bullfrog)
KEGG pathway acat04141
Organism: Aquarana catesbeiana (American bullfrog) (Eukaryotes > Animals > Amphibians > Anura)
Genes are placed on KEGG's reference pathway by orthology. The organism may not use every step.
Class: Genetic Information Processing > Folding, sorting and degradation

Interactions and regulation (reference wiring, genes placed by orthology)
Key: -> activation, -| inhibition, => induced expression, =| repressed expression, --- binding, -+- dissociation, ..> indirect effect, -/- lost interaction, ... state change.
SEC13/SEC31B/SEC31A --- SEC23A group (SEC23A, SEC23B, SEC24C, SEC24B, SEC24D, SEC24A); SAR1A/SAR1B
PREB -> SAR1A/SAR1B
141116523 [ERO1L] -> P4HB group (P4HB, PDIA4, PDIA6, ERP29, TXNDC5)
BCAP31 --- the complex of SSR1/SSR2/SSR4 + SEC61A1 group (SEC61A1, SEC61B, SEC61G, 141132043 [SEC61B])
SVIP -| UBXN1 group (UBXN1, UBXN4, UBXN2A, UBXN6, UBXN8, NSFL1C); NPLOC4
SVIP --- VCP
UBXN1 group --- VCP
NPLOC4 --- VCP; UFD1
EIF2AK3 phosphorylates EIF2S1
EIF2AK3 -> NFE2L2
EIF2S1 -> ATF4/141103138 [ATF4]
ATF4/141103138 [ATF4] -> DDIT3
DDIT3 -| BCL2
NFE2L2 -> DDIT3
WFS1 -| ATF6/ATF6B
ATF6/ATF6B -> DDIT3
ERN1/ERN2 -> TRAF2; XBP1
TRAF2 -> MAP3K5
MAP3K5 -> MAP2K7
MAP2K7 -> MAPK10/141106367 [JNK]
XBP1 -> DDIT3
BCL2 -| BAX/BAK1
BAX/BAK1 -> CAPN1 group (CAPN1, CAPN11, CAPN2, 141107378 [CAPN1], 141107755 [CAPN2])

Genes
OST4 (141139164): dolichyl-diphosphooligosaccharide---protein glycosyltransferase subunit 4 [K00730]
MOGS (141129521): LOW QUALITY PROTEIN: mannosyl-oligosaccharide glucosidase [K01228; EC 3.2.1.106]
MAN1C1 (141128259): mannosyl-oligosaccharide 1,2-alpha-mannosidase IC [K01230; EC 3.2.1.113]
MAN1A2 (141129478): mannosyl-oligosaccharide 1,2-alpha-mannosidase IB isoform X1 [K01230; EC 3.2.1.113]
MAN1A1 (141140238): mannosyl-oligosaccharide 1,2-alpha-mannosidase IA [K01230; EC 3.2.1.113]
141107378: calpain-1 [K01367; EC 3.4.22.52]
CAPN1 (141112286): calpain-1 [K01367; EC 3.4.22.52]
CAPN11 (141141041): calpain-1 [K01367; EC 3.4.22.52]
BAX (141110708): apoptosis regulator BAX [K02159]
BCL2 (141144850): apoptosis regulator Bcl-2 isoform X1 [K02161]
SKP1 (141132422): S-phase kinase-associated protein 1 [K03094]
TRAF2 (141108390): TNF receptor-associated factor 2 [K03173; EC 2.3.2.27]
EIF2S1 (141116873): translation initiation factor 2 subunit 1 [K03237]
141107888: heat shock 70kDa protein 1/6/8 [K03283]
141107889: heat shock 70kDa protein 1/6/8 [K03283]
141107890: heat shock 70kDa protein 1/6/8 [K03283]
141107891: heat shock 70kDa protein 1/6/8 [K03283]
141107892: heat shock 70kDa protein 1/6/8 [K03283]
141107893: heat shock 70kDa protein 1/6/8 [K03283]
141110538: heat shock 70kDa protein 1/6/8 [K03283]
HSPA8 (141111327): heat shock cognate 71 kDa protein [K03283]
141126788: heat shock 70kDa protein 1/6/8 [K03283]
141126789: heat shock 70kDa protein 1/6/8 [K03283]
141126790: heat shock 70kDa protein 1/6/8 [K03283]
141126791: heat shock 70kDa protein 1/6/8 [K03283]
141126792: heat shock 70kDa protein 1/6/8 [K03283]
141126793: heat shock 70kDa protein 1/6/8 [K03283]
141126794: heat shock 70kDa protein 1/6/8 [K03283]
141126795: heat shock 70kDa protein 1/6/8 [K03283]
141126796: heat shock 70kDa protein 1/6/8 [K03283]
141129726: heat shock 70kDa protein 1/6/8 [K03283]
141129727: heat shock 70kDa protein 1/6/8 [K03283]
CUL1 (141144601): cullin-1 isoform X1 [K03347]
141107755: calpain-2 [K03853; EC 3.4.22.53]
CAPN2 (141140828): calpain-2 catalytic subunit [K03853; EC 3.4.22.53]
RBX1 (141103312): E3 ubiquitin-protein ligase RBX1 [K03868; EC 2.3.2.32]
141117345: molecular chaperone HtpG [K04079]
HSP90AA1 (141117529): molecular chaperone HtpG [K04079]
HSP90AB1 (141141051): molecular chaperone HtpG [K04079]
ATF4 (141103137): cyclic AMP-dependent transcription factor ATF-4 [K04374]
141103138: cyclic AMP-dependent transcription factor ATF-4 [K04374]
MAP3K5 (141140309): mitogen-activated protein kinase kinase kinase 5 [K04426; EC 2.7.11.25]
MAP2K7 (141133208): dual specificity mitogen-activated protein kinase kinase 7 isoform X1 [K04431; EC 2.7.12.2]
141106367: mitogen-activated protein kinase 8/9/10 (c-Jun N-terminal kinase) [K04440; EC 2.7.11.24]
MAPK10 (141108462): mitogen-activated protein kinase 10 isoform X1 [K04440; EC 2.7.11.24]
DDIT3 (141127401): DNA damage-inducible transcript 3 protein [K04452]
UBQLN4 (141117407): ubiquilin [K04523]
UBQLN1 (141146903): ubiquilin [K04523]
UBE2J2 (141111017): ubiquitin-conjugating enzyme E2 J2 [K04554; EC 2.3.2.23]
UBE2G2 (141146832): ubiquitin-conjugating enzyme E2 G2 [K04555; EC 2.3.2.23]
SSR4 (141108588): translocon-associated protein subunit delta [K04571]
GANAB (141112442): neutral alpha-glucosidase AB isoform X1 [K05546; EC 3.2.1.207]
NFE2L2 (141146959): nuclear factor erythroid 2-related factor 2 [K05638]
UBE2D1 (141106010): ubiquitin-conjugating enzyme E2 D1 isoform X1 [K06689; EC 2.3.2.23]
UBE2D3 (141110363): ubiquitin-conjugating enzyme E2 D3 isoform X1 [K06689; EC 2.3.2.23]
UBE2D4 (141133072): ubiquitin-conjugating enzyme E2 D4 [K06689; EC 2.3.2.23]
STT3A (141111347): dolichyl-diphosphooligosaccharide--protein glycosyltransferase subunit STT3A [K07151; EC 2.4.99.18]
STT3B (141144516): dolichyl-diphosphooligosaccharide--protein glycosyltransferase subunit STT3B [K07151; EC 2.4.99.18]
SEC61G (141144604): protein transport protein Sec61 subunit gamma [K07342]
MBTPS2 (141128881): S2P endopeptidase [K07765; EC 3.4.24.85]
SAR1A (141106121): GTP-binding protein SAR1 [K07953; EC 3.6.5.-]
SAR1B (141132429): GTP-binding protein SAR1 [K07953; EC 3.6.5.-]
CANX (141132514): calnexin isoform X1 [K08054]
PDIA3 (141131367): protein disulfide-isomerase A3 [K08056; EC 5.3.4.1]
141102565: calreticulin-like [K08057]
CALR (141133333): calreticulin [K08057]
PRKCSH (141133343): (RefSeq) glucosidase 2 subunit beta [K08288]
MBTPS1 (141112530): membrane-bound transcription factor site-1 protease [K08653; EC 3.4.21.112]
ERN1 (141113789): serine/threonine-protein kinase/endoribonuclease IRE1 [K08852; EC 2.7.11.1, 3.1.26.-]
ERN2 (141148790): serine/threonine-protein kinase/endoribonuclease IRE1 [K08852; EC 2.7.11.1, 3.1.26.-]
EIF2AK3 (141119530): eukaryotic translation initiation factor 2-alpha kinase 3 [K08860; EC 2.7.11.1]
XBP1 (141139375): X box-binding protein 1 [K09027]
ATF6B (141107572): cyclic AMP-dependent transcription factor ATF-6 beta [K09049]
ATF6 (141103342): cyclic AMP-dependent transcription factor ATF-6 alpha [K09054]
141132043: protein transport protein SEC61 subunit beta [K09481]
SEC61B (141144708): protein transport protein Sec61 subunit beta [K09481]
HSPH1 (141127142): heat shock protein 110kDa [K09485]
HYOU1 (141110818): hypoxia up-regulated 1 [K09486]
HSP90B1 (141132190): heat shock protein 90kDa beta [K09487]
HSPA5 (141108592): endoplasmic reticulum chaperone BiP [K09490; EC 5.6.1.10]
DNAJA1 (141107761): DnaJ homolog subfamily A member 1 [K09502]
DNAJA2 (141112755): DnaJ homolog subfamily A member 2 [K09503]
141133233: DnaJ homolog subfamily B member 1 [K09507]
DNAJB2 (141147172): DnaJ homolog subfamily B member 2 [K09508]
DNAJB11 (141146675): DnaJ homolog subfamily B member 11 [K09517]
DNAJB12 (141106115): DnaJ homolog subfamily B member 12 [K09518]
DNAJC1 (141144260): DnaJ homolog subfamily C member 1 [K09521]
DNAJC3 (141127678): DnaJ homolog subfamily C member 3 [K09523]
141133567: DnaJ homolog subfamily C member 3 [K09523]
DNAJC5 (141113988): DnaJ homolog subfamily C member 5 [K09525]
DNAJC5G (141138979): DnaJ homolog subfamily C member 5 [K09525]
DNAJC5B (141145219): DnaJ homolog subfamily C member 5 [K09525]
DNAJC10 (141146931): DnaJ homolog subfamily C member 10 [K09530; EC 1.8.4.-]
SEC63 (141140166): translocation protein SEC63 [K09540]
CRYAA (141130167): crystallin, alpha A [K09541]
HSPB6 (141110316): crystallin, alpha B [K09542]
CRYAB (141110802): crystallin, alpha B [K09542]
BAG1 (141144790): BCL2-associated athanogene 1 [K09555]
BAG2 (141140004): BCL2-associated athanogene 2 [K09556]
STUB1 (141148653): E3 ubiquitin-protein ligase CHIP isoform X1 [K09561; EC 2.3.2.27]
HSPBP1 (141110963): hsp70-interacting protein [K09562]
P4HB (141113551): protein disulfide-isomerase A1 [K09580; EC 5.3.4.1]
PDIA4 (141144734): protein disulfide-isomerase A4 [K09582; EC 5.3.4.1]
PDIA6 (141139363): protein disulfide-isomerase A6 [K09584; EC 5.3.4.1]
ERP29 (141139676): endoplasmic reticulum protein 29 [K09586]
LMAN1L (141131577): (RefSeq) protein ERGIC-53-like [K10080]
LMAN1 (141132343): (RefSeq) protein ERGIC-53 [K10080]
LMAN2 (141132243): (RefSeq) vesicular integral-membrane protein VIP36 [K10082]
141102614: ER degradation-enhancing alpha-mannosidase-like protein 1 [K10084]
EDEM2 (141113472): (RefSeq) ER degradation-enhancing alpha-mannosidase-like protein 2 [K10085]
EDEM3 (141103368): (RefSeq) ER degradation-enhancing alpha-mannosidase-like protein 3 isoform X1 [K10086]
OS9 (141127389): (RefSeq) protein OS-9 isoform X1 [K10088]
141111279: F-box only protein 2-like [K10099]
141111127: F-box only protein 6-like [K10100]
141111128: F-box only protein 6-like [K10100]
141111277: F-box only protein 6-like [K10100]
141148348: F-box only protein 6-like [K10100]
141148349: F-box only protein 6-like [K10100]
141148352: F-box only protein 6-like [K10100]
UBE2G1 (141128017): ubiquitin-conjugating enzyme E2 G1 [K10575; EC 2.3.2.23]
141139890: ubiquitin-conjugating enzyme E2 G1 [K10575; EC 2.3.2.23]
UBE2J1 (141140109): ubiquitin-conjugating enzyme E2 J1 [K10578; EC 2.3.2.23]
UBE4B (141111342): ubiquitin conjugation factor E4 B [K10597; EC 2.3.2.27]
SYVN1 (141112232): E3 ubiquitin-protein ligase synoviolin isoform X1 [K10601; EC 2.3.2.27]
AMFR (141112562): E3 ubiquitin-protein ligase AMFR [K10636; EC 2.3.2.36]
MARCHF6 (141144755): E3 ubiquitin-protein ligase MARCH6 [K10661; EC 2.3.2.27]
RNF5 (141107561): E3 ubiquitin-protein ligase RNF5/185 [K10666; EC 2.3.2.27]
RNF185 (141142827): E3 ubiquitin-protein ligase RNF5/185 [K10666; EC 2.3.2.27]
RAD23B (141148552): UV excision repair protein RAD23 [K10839]
141116523: ERO1-like protein alpha [K10950; EC 1.8.4.-]
SEC61A1 (141102866): protein transport protein Sec61 subunit alpha [K10956]
DERL1 (141145465): Derlin-1 [K11519]
UGGT2 (141127679): UDP-glucose:glycoprotein glucosyltransferase [K11718; EC 2.4.1.-]
UGGT1 (141139411): UDP-glucose:glycoprotein glucosyltransferase [K11718; EC 2.4.1.-]
ATXN3 (141117287): ataxin-3 [K11863; EC 3.4.22.-]
SEC62 (141139751): translocation protein SEC62 [K12275]
RPN1 (141102835): dolichyl-diphosphooligosaccharide--protein glycosyltransferase subunit 1 [K12666]
RPN2 (141113435): dolichyl-diphosphooligosaccharide--protein glycosyltransferase subunit 2 isoform X1 [K12667]
DAD1 (141145406): dolichyl-diphosphooligosaccharide--protein glycosyltransferase subunit DAD1 [K12668]
SSR1 (141144908): translocon-associated protein subunit alpha [K13249]
SSR2 (141116851): translocon-associated protein subunit beta [K13250]
VCP (141131160): transitional endoplasmic reticulum ATPase [K13525]
YOD1 (141128476): ubiquitin thioesterase OTU1 [K13719; EC 3.1.2.-]
TXNDC5 (141144916): thioredoxin domain-containing protein 5 [K13984; EC 5.3.4.1]
DERL2 (141128026): Derlin-2/3 [K13989]
DERL3 (141141750): Derlin-2/3 [K13989]
CKAP4 (141132607): cytoskeleton-associated protein 4 [K13999]
RRBP1 (141140713): ribosome-binding protein 1 [K14000]
PREB (141138989): prolactin regulatory element-binding protein [K14003]
SEC13 (141102762): protein transport protein SEC13 [K14004]
SEC31B (141106132): protein transport protein SEC31 [K14005]
SEC31A (141106967): protein transport protein SEC31 [K14005]
SEC23A (141117082): protein transport protein SEC23 [K14006]
SEC23B (141140721): protein transport protein SEC23 [K14006]
SEC24C (141106153): protein transport protein SEC24 [K14007]
SEC24B (141110715): protein transport protein SEC24 [K14007]
SEC24D (141111163): protein transport protein SEC24 [K14007]
SEC24A (141132432): protein transport protein SEC24 [K14007]
ERLEC1 (141140970): endoplasmic reticulum lectin 1 [K14008]
BCAP31 (141108503): B-cell receptor-associated protein 31 [K14009]
TRAM1 (141145256): translocating chain-associated membrane protein 1 [K14010]
UBXN6 (141104985): UBX domain-containing protein 6 [K14011]
NSFL1C (141113970): UBX domain-containing protein 1 [K14012]
SVIP (141111853): small VCP/p97-interacting protein [K14014]
NPLOC4 (141113643): nuclear protein localization protein 4 [K14015]
UFD1 (141141283): ubiquitin fusion degradation protein 1 [K14016]
PLAA (141148437): phospholipase A-2-activating protein [K14018]
WFS1 (141117499): wolfamin [K14020]
BAK1 (141128640): Bcl-2 homologous antagonist/killer [K14021]
SELENOS (141131259): selenoprotein S [K14025]
SEL1L (141117067): SEL1 protein [K14026]
HERPUD1 (141112582): homocysteine-responsive endoplasmic reticulum-resident ubiquitin-like domain member 1 protein [K14027]
MAGT1 (141108859): dolichyl-diphosphooligosaccharide--protein glycosyltransferase subunit MAGT1 [K19478]
TUSC3 (141114519): dolichyl-diphosphooligosaccharide--protein glycosyltransferase subunit TUSC3 [K19478]
MAN1B1 (141108369): endoplasmic reticulum mannosyl-oligosaccharide 1,2-alpha-mannosidase isoform X1 [K23741; EC 3.2.1.209]
UBXN1 (141112438): UBX domain-containing protein 1/4 [K24348]
UBXN4 (141147134): UBX domain-containing protein 1/4 [K24348]
UBXN2A (141139320): UBX domain-containing protein 2A [K24349]
UBXN8 (141107592): UBX domain-containing protein 8 [K24351]
OSTC (141110694): oligosaccharyltransferase complex subunit OSTC [K26501]
TMEM258 (141112148): dolichyl-diphosphooligosaccharide--protein glycosyltransferase subunit TMEM258 [K26502]
KRTCAP2 (141117477): dolichyl-diphosphooligosaccharide--protein glycosyltransferase subunit KCP2 [K28202]
